A KEGG organism pathway
Organism: Neodiprion pinetum (white pine sawfly) (Eukaryotes > Animals > Insects > Hymenoptera)
Derived from the reference map by orthology, which does not show that the pathway is active here.

Reaction sequence 1 (genes listed for only part of it):
(1) L-Tryptophan => 5-Hydroxy-L-tryptophan. Tetrahydrobiopterin + L-Tryptophan + Oxygen <=> 5-Hydroxy-L-tryptophan + Dihydrobiopterin + H2O (R01814, EC 1.14.16.4). Catalysed by tryptophan 5-monooxygenase: Trhn (124210952).
(2) 5-Hydroxy-L-tryptophan => Serotonin. 5-Hydroxy-L-tryptophan <=> Serotonin + CO2 (R02701, EC 4.1.1.28). Catalysed by aromatic-L-amino-acid/L-tryptophan decarboxylase: 124211562, Ddc (124213449).
(3) Serotonin => N-Acetylserotonin. Acetyl-CoA + Serotonin <=> CoA + N-Acetylserotonin (R02911, EC 2.3.1.87). Catalysed by arylalkylamine N-acetyltransferase: 124221578.
(4) N-Acetylserotonin => Melatonin. Reaction R03130. No gene is listed for this step.

Further reactions:
L-Tryptophan => L-Formylkynurenine. L-Tryptophan + Oxygen <=> L-Formylkynurenine (R00678, EC 1.13.11.11). Catalysed by tryptophan 2,3-dioxygenase: vermilion (124217853).
L-Formylkynurenine => L-Kynurenine. L-Formylkynurenine + H2O <=> Formate + L-Kynurenine (R01959, EC 3.5.1.9). Catalysed by arylformamidase: KFase (124214125).
L-Kynurenine => 3-Hydroxy-L-kynurenine. L-Kynurenine + Oxygen + NADPH + H+ <=> 3-Hydroxy-L-kynurenine + NADP+ + H2O (R01960, EC 1.14.13.9). Catalysed by kynurenine 3-monooxygenase: cn (124221558).
L-Tryptophan => Tryptamine. L-Tryptophan <=> Tryptamine + CO2 (R00685, EC 4.1.1.105, 4.1.1.28). Catalysed by aromatic-L-amino-acid/L-tryptophan decarboxylase: 124211562, Ddc.
3-Hydroxyanthranilate => Cinnavalininate. 2 3-Hydroxyanthranilate + 4 Oxygen <=> Cinnavalininate + 2 Superoxide + 2 Hydrogen peroxide + 2 H+ (R02670, EC 1.11.1.6). Catalysed by catalase: Cat (124212858).
Indole-3-acetaldehyde => Indole-3-acetate. Indole-3-acetaldehyde + NAD+ + H2O <=> Indole-3-acetate + NADH + H+ (R02678, EC 1.2.1.3). Catalysed by aldehyde dehydrogenase (NAD+): Aldh (124215247), 124222890; aldehyde dehydrogenase family 7 member A1: Aldh7A1 (124218611).
Formylanthranilate => Anthranilate. Formylanthranilate + H2O <=> Formate + Anthranilate (R00988, EC 3.5.1.9). Catalysed by arylformamidase: KFase.
L-Kynurenine => 4-(2-Aminophenyl)-2,4-dioxobutanoate. L-Kynurenine + 2-Oxoglutarate <=> 4-(2-Aminophenyl)-2,4-dioxobutanoate + L-Glutamate (R01956, EC 2.6.1.7). Catalysed by kynurenine---oxoglutarate transaminase / cysteine-S-conjugate beta-lyase / glutamine---phenylpyruvate transaminase: Kyat (124213791); kynurenine/2-aminoadipate aminotransferase: 124219239, 124220852.
3-Hydroxy-L-kynurenine => 4-(2-Amino-3-hydroxyphenyl)-2,4-dioxobutanoate. 3-Hydroxy-L-kynurenine + 2-Oxoglutarate <=> 4-(2-Amino-3-hydroxyphenyl)-2,4-dioxobutanoate + L-Glutamate (R04171, EC 2.6.1.7). Catalysed by kynurenine---oxoglutarate transaminase / cysteine-S-conjugate beta-lyase / glutamine---phenylpyruvate transaminase: Kyat; kynurenine/2-aminoadipate aminotransferase: 124219239, 124220852.
3-Hydroxykynurenamine => 4,8-Dihydroxyquinoline. 3-Hydroxykynurenamine + Oxygen <=> 4,8-Dihydroxyquinoline + Ammonia + Hydrogen peroxide (R04907, EC 1.4.3.4). Catalysed by monoamine oxidase: 124213342.
2-Oxoadipate => Glutaryl-CoA. 2-Oxoadipate + CoA + NAD+ <=> Glutaryl-CoA + CO2 + NADH + H+ (R01933, EC 1.2.1.-). Catalysed by dihydrolipoyl dehydrogenase: 124216392; 2-oxoglutarate dehydrogenase E2 component (dihydrolipoamide succinyltransferase): 124222834; 2-oxoadipate dehydrogenase E1 component: 124212514.
Glutaryl-CoA => Crotonoyl-CoA. Glutaryl-CoA + Electron-transferring flavoprotein <=> Crotonoyl-CoA + Reduced electron-transferring flavoprotein + CO2 (R02488, EC 1.3.8.6). Catalysed by glutaryl-CoA dehydrogenase: 124218465.
Crotonoyl-CoA => (S)-3-Hydroxybutanoyl-CoA. (S)-3-Hydroxybutanoyl-CoA <=> Crotonoyl-CoA + H2O (R03026, EC 4.2.1.17). Catalysed by enoyl-CoA hydratase / long-chain 3-hydroxyacyl-CoA dehydrogenase: Mtpalpha (124218601).
(S)-3-Hydroxybutanoyl-CoA => Acetoacetyl-CoA. (S)-3-Hydroxybutanoyl-CoA + NAD+ <=> Acetoacetyl-CoA + NADH + H+ (R01975, EC 1.1.1.35). Catalysed by 3-hydroxyacyl-CoA dehydrogenase: 124210685.
Acetoacetyl-CoA => Acetyl-CoA. 2 Acetyl-CoA <=> CoA + Acetoacetyl-CoA (R00238, EC 2.3.1.9). Catalysed by acetyl-CoA C-acetyltransferase: Acat2 (124219517), Acat1 (124223981).
5-Hydroxy-N-formylkynurenine => 5-Hydroxykynurenine. 5-Hydroxy-N-formylkynurenine + H2O <=> 5-Hydroxykynurenine + Formate (R04911, EC 3.5.1.9). Catalysed by arylformamidase: KFase.
5-Hydroxykynurenine => 5-Hydroxykynurenamine. 5-Hydroxykynurenamine + CO2 <=> 5-Hydroxykynurenine (R04909, EC 4.1.1.28). Catalysed by aromatic-L-amino-acid/L-tryptophan decarboxylase: 124211562, Ddc.
5-Hydroxykynurenamine => 4,6-Dihydroxyquinoline. 5-Hydroxykynurenamine + H2O + Oxygen <=> 4,6-Dihydroxyquinoline + Ammonia + Hydrogen peroxide + H2O (R04908, EC 1.4.3.4). Catalysed by monoamine oxidase: 124213342.
Serotonin => 5-Hydroxyindoleacetaldehyde. Serotonin + H2O + Oxygen <=> 5-Hydroxyindoleacetaldehyde + Ammonia + Hydrogen peroxide (R02908, EC 1.4.3.4). Catalysed by monoamine oxidase: 124213342.
5-Hydroxyindoleacetaldehyde => 5-Hydroxyindoleacetate. 5-Hydroxyindoleacetaldehyde + NAD+ + H2O <=> 5-Hydroxyindoleacetate + H+ + NADH (R04903, EC 1.2.1.3). Catalysed by aldehyde dehydrogenase (NAD+): Aldh, 124222890; aldehyde dehydrogenase family 7 member A1: Aldh7A1.
Tryptamine => Indole-3-acetaldehyde. Tryptamine + H2O + Oxygen <=> Indole-3-acetaldehyde + Ammonia + Hydrogen peroxide (R02173, EC 1.4.3.4). Catalysed by monoamine oxidase: 124213342.

This pathway is Tryptophan metabolism - Neodiprion pinetum (white pine sawfly).
KEGG pathway npt00380
Class: Metabolism > Amino acid metabolism
